A KEGG organism pathway
Organism: Leptosomus discolor (cuckoo roller) (Eukaryotes > Animals > Birds > other Telluraves)
The steps and any description are KEGG's general ones. This genome's genes are matched to them by orthology.

## Reaction sequence 1
(1) IMP => N6-(1,2-Dicarboxyethyl)-AMP. GTP + IMP + L-Aspartate <=> GDP + Orthophosphate + N6-(1,2-Dicarboxyethyl)-AMP (R01135, EC 6.3.4.4). Catalysed by adenylosuccinate synthase: ADSS2 (104346459), ADSS1 (104348371).
(2) N6-(1,2-Dicarboxyethyl)-AMP => AMP. N6-(1,2-Dicarboxyethyl)-AMP <=> Fumarate + AMP (R01083, EC 4.3.2.2). Catalysed by adenylosuccinate lyase: ADSL (104353353).
(3) AMP <=> ADP. ATP + AMP <=> 2 ADP (R00127, EC 2.7.4.3). Catalysed by adenylate kinase: AK4 (104346163), AK2 (104340939), AK7 (104343738), AK8 (104345183), AK1 (104350569); adenylate kinase: AK6 (104349548); adenylate/nucleoside-diphosphate kinase: AK9 (104342014). Alternatively: Nucleoside triphosphate + AMP <=> NDP + ADP (R00333, EC 2.7.4.10). Catalysed by nucleoside-triphosphate--adenylate kinase: AK3 (104350128).
(4) ADP <=> ATP. ATP + NDP <=> ADP + Nucleoside triphosphate (R00331, EC 2.7.4.6). Catalysed by nucleoside-diphosphate kinase: 104346322, NME7 (104347700), NME6 (104353526), 104340184; adenylate/nucleoside-diphosphate kinase: AK9.

## Reaction sequence 2
(1) IMP => Xanthosine 5'-phosphate. IMP + NAD+ + H2O <=> Xanthosine 5'-phosphate + NADH + H+ (R01130, EC 1.1.1.205). Catalysed by IMP dehydrogenase: IMPDH2 (104345697).
(2) Xanthosine 5'-phosphate => GMP. ATP + Xanthosine 5'-phosphate + Ammonia <=> AMP + Diphosphate + GMP (R01230, EC 6.3.5.2). Catalysed by GMP synthase (glutamine-hydrolysing): GMPS (104348021). Alternatively: ATP + Xanthosine 5'-phosphate + L-Glutamine + H2O <=> AMP + Diphosphate + GMP + L-Glutamate (R01231, EC 6.3.5.2). Catalysed by GMP synthase (glutamine-hydrolysing): GMPS.
(3) GMP <=> GDP. ATP + GMP <=> ADP + GDP (R00332, EC 2.7.4.8). Catalysed by guanylate kinase: GUK1 (104344550).
(4) GDP <=> GTP. ATP + GDP <=> ADP + GTP (R00330, EC 2.7.4.6). Catalysed by nucleoside-diphosphate kinase: 104346322, NME7, NME6, 104340184; adenylate/nucleoside-diphosphate kinase: AK9.

## Reaction sequence 3
(1) ADP => dADP. dADP + Thioredoxin disulfide + H2O <=> Thioredoxin + ADP (R02017, EC 1.17.4.1). Catalysed by ribonucleoside-diphosphate reductase subunit M1: RRM1 (104347597); ribonucleoside-diphosphate reductase subunit M2: RRM2 (104340873), RRM2B (104343208).
(2) dADP <=> dATP. ATP + dADP <=> ADP + dATP (R01137, EC 2.7.4.6). Catalysed by nucleoside-diphosphate kinase: 104346322, NME7, NME6, 104340184; adenylate/nucleoside-diphosphate kinase: AK9.
(3) New starting compound: GDP => dGDP. dGDP + Thioredoxin disulfide + H2O <=> GDP + Thioredoxin (R02019, EC 1.17.4.1). Catalysed by ribonucleoside-diphosphate reductase subunit M1: RRM1; ribonucleoside-diphosphate reductase subunit M2: RRM2, RRM2B.
(4) dGDP <=> dGTP. ATP + dGDP <=> ADP + dGTP (R01857, EC 2.7.4.6). Catalysed by nucleoside-diphosphate kinase: 104346322, NME7, NME6, 104340184; adenylate/nucleoside-diphosphate kinase: AK9.
(5) New starting compound: CDP => dCDP. dCDP + Thioredoxin disulfide + H2O <=> Thioredoxin + CDP (R02024, EC 1.17.4.1). Catalysed by ribonucleoside-diphosphate reductase subunit M1: RRM1; ribonucleoside-diphosphate reductase subunit M2: RRM2, RRM2B.
(6) dCDP => dCTP. ATP + dCDP <=> ADP + dCTP (R02326, EC 2.7.4.6). Catalysed by nucleoside-diphosphate kinase: 104346322, NME7, NME6, 104340184; adenylate/nucleoside-diphosphate kinase: AK9.
(7) New starting compound: UDP => dUDP. dUDP + Thioredoxin disulfide + H2O <=> Thioredoxin + UDP (R02018, EC 1.17.4.1). Catalysed by ribonucleoside-diphosphate reductase subunit M1: RRM1; ribonucleoside-diphosphate reductase subunit M2: RRM2, RRM2B.
(8) dUDP => dUTP. ATP + dUDP <=> ADP + dUTP (R02331, EC 2.7.4.6). Catalysed by nucleoside-diphosphate kinase: 104346322, NME7, NME6, 104340184; adenylate/nucleoside-diphosphate kinase: AK9.

## Reaction sequence 4 (genes listed for only part of it)
(1) 5-Phospho-alpha-D-ribose 1-diphosphate + L-Glutamine => 5-Phosphoribosylamine. 5-Phosphoribosylamine + Diphosphate + L-Glutamate <=> L-Glutamine + 5-Phospho-alpha-D-ribose 1-diphosphate + H2O (R01072, EC 2.4.2.14). Catalysed by amidophosphoribosyltransferase: PPAT (104341136).
(2) 5-Phosphoribosylamine => 5'-Phosphoribosylglycinamide. ATP + 5-Phosphoribosylamine + Glycine <=> ADP + Orthophosphate + 5'-Phosphoribosylglycinamide (R04144, EC 6.3.4.13). Catalysed by phosphoribosylamine--glycine ligase / phosphoribosylglycinamide formyltransferase / phosphoribosylformylglycinamidine cyclo-ligase: GART (104339807), 104348762.
(3) 5'-Phosphoribosylglycinamide => 5'-Phosphoribosyl-N-formylglycinamide. 10-Formyltetrahydrofolate + 5'-Phosphoribosylglycinamide <=> Tetrahydrofolate + 5'-Phosphoribosyl-N-formylglycinamide (R04325, EC 2.1.2.2). Catalysed by phosphoribosylamine--glycine ligase / phosphoribosylglycinamide formyltransferase / phosphoribosylformylglycinamidine cyclo-ligase: GART, 104348762.
(4) 5'-Phosphoribosyl-N-formylglycinamide => 2-(Formamido)-N1-(5'-phosphoribosyl)acetamidine. Reaction R04463. No gene is listed for this step.
(5) 2-(Formamido)-N1-(5'-phosphoribosyl)acetamidine => Aminoimidazole ribotide. ATP + 2-(Formamido)-N1-(5'-phosphoribosyl)acetamidine <=> ADP + Orthophosphate + Aminoimidazole ribotide (R04208, EC 6.3.3.1). Catalysed by phosphoribosylamine--glycine ligase / phosphoribosylglycinamide formyltransferase / phosphoribosylformylglycinamidine cyclo-ligase: GART, 104348762.
(6) Aminoimidazole ribotide => 5-Carboxyamino-1-(5-phospho-D-ribosyl)imidazole. Reaction R07404. No gene is listed for this step.
(7) 5-Carboxyamino-1-(5-phospho-D-ribosyl)imidazole <=> 1-(5-Phospho-D-ribosyl)-5-amino-4-imidazolecarboxylate. Reaction R07405. No gene is listed for this step.
  Alternative to steps 6-7: Aminoimidazole ribotide <=> 1-(5-Phospho-D-ribosyl)-5-amino-4-imidazolecarboxylate. 1-(5-Phospho-D-ribosyl)-5-amino-4-imidazolecarboxylate <=> Aminoimidazole ribotide + CO2 (R04209, EC 4.1.1.21). Catalysed by phosphoribosylaminoimidazole carboxylase / phosphoribosylaminoimidazole-succinocarboxamide synthase: PAICS (104348101).
(8) 1-(5-Phospho-D-ribosyl)-5-amino-4-imidazolecarboxylate <=> 1-(5'-Phosphoribosyl)-5-amino-4-(N-succinocarboxamide)-imidazole. ATP + 1-(5-Phospho-D-ribosyl)-5-amino-4-imidazolecarboxylate + L-Aspartate <=> ADP + Orthophosphate + 1-(5'-Phosphoribosyl)-5-amino-4-(N-succinocarboxamide)-imidazole (R04591, EC 6.3.2.6). Catalysed by phosphoribosylaminoimidazole carboxylase / phosphoribosylaminoimidazole-succinocarboxamide synthase: PAICS.
(9) 1-(5'-Phosphoribosyl)-5-amino-4-(N-succinocarboxamide)-imidazole <=> 1-(5'-Phosphoribosyl)-5-amino-4-imidazolecarboxamide. 1-(5'-Phosphoribosyl)-5-amino-4-(N-succinocarboxamide)-imidazole <=> Fumarate + 1-(5'-Phosphoribosyl)-5-amino-4-imidazolecarboxamide (R04559, EC 4.3.2.2). Catalysed by adenylosuccinate lyase: ADSL.
(10) 1-(5'-Phosphoribosyl)-5-amino-4-imidazolecarboxamide => 1-(5'-Phosphoribosyl)-5-formamido-4-imidazolecarboxamide. 10-Formyltetrahydrofolate + 1-(5'-Phosphoribosyl)-5-amino-4-imidazolecarboxamide <=> Tetrahydrofolate + 1-(5'-Phosphoribosyl)-5-formamido-4-imidazolecarboxamide (R04560, EC 2.1.2.3). Catalysed by phosphoribosylaminoimidazolecarboxamide formyltransferase / IMP cyclohydrolase: ATIC (104355074).
(11) 1-(5'-Phosphoribosyl)-5-formamido-4-imidazolecarboxamide <=> IMP. IMP + H2O <=> 1-(5'-Phosphoribosyl)-5-formamido-4-imidazolecarboxamide (R01127, EC 3.5.4.10). Catalysed by phosphoribosylaminoimidazolecarboxamide formyltransferase / IMP cyclohydrolase: ATIC.

## Reaction sequence 5 (genes listed for only part of it)
(1) AMP => IMP. AMP + H2O <=> IMP + Ammonia (R00181, EC 3.5.4.6). Catalysed by AMP deaminase: AMPD1 (104345988), AMPD2 (104346054), AMPD3 (104352500).
(2) IMP => Inosine. IMP + H2O <=> Inosine + Orthophosphate (R01126, EC 3.1.3.5). Catalysed by 5'-nucleotidase: NT5M (104347821), NT5C (104340207), NT5C1A (104341848), NT5C2 (104355057), NT5C1B (104350151), 104345579; 5'-nucleotidase: NT5E (104340239).
(3) From the substrate of step 1: AMP => Adenosine. AMP + H2O <=> Adenosine + Orthophosphate (R00183, EC 3.1.3.5). Catalysed by 5'-nucleotidase: NT5M, NT5C, NT5C1A, NT5C2, NT5C1B, 104345579; 5'-nucleotidase: NT5E.
(4) Adenosine => Inosine. Adenosine + H2O <=> Inosine + Ammonia (R01560, EC 3.5.4.4). Catalysed by adenosine deaminase: ADA (104351151); purine-nucleoside/S-methyl-5'-thioadenosine phosphorylase / adenosine deaminase: LACC1 (104345969); adenosine deaminase CECR1: ADA2 (104343545).
(5) Inosine <=> Hypoxanthine. Inosine + Orthophosphate <=> Hypoxanthine + alpha-D-Ribose 1-phosphate (R01863, EC 2.4.2.1). Catalysed by purine-nucleoside phosphorylase: PNP (104344296); purine-nucleoside/S-methyl-5'-thioadenosine phosphorylase / adenosine deaminase: LACC1.
(6) Hypoxanthine => Xanthine. Reaction R01768 or R01769. No gene is listed for this step.
(7) Xanthine => Urate. Reaction R02103 or R02107. No gene is listed for this step.

## Reaction sequence 6 (genes listed for only part of it)
(1) GMP => Guanosine. GMP + H2O <=> Guanosine + Orthophosphate (R01227, EC 3.1.3.5). Catalysed by 5'-nucleotidase: NT5M, NT5C, NT5C1A, NT5C2, NT5C1B, 104345579; 5'-nucleotidase: NT5E.
(2) Guanosine <=> Guanine. Guanosine + Orthophosphate <=> Guanine + alpha-D-Ribose 1-phosphate (R02147, EC 2.4.2.1). Catalysed by purine-nucleoside phosphorylase: PNP; purine-nucleoside/S-methyl-5'-thioadenosine phosphorylase / adenosine deaminase: LACC1.
(3) Guanine => Xanthine. Guanine + H2O <=> Xanthine + Ammonia (R01676, EC 3.5.4.3). Catalysed by guanine deaminase: GDA (104353011).
(4) Xanthine => Urate. Reaction R02103 or R02107. No gene is listed for this step.

## Further reactions
  Urate => 5-Hydroxyisourate. Urate + Oxygen + H2O <=> 5-Hydroxyisourate + Hydrogen peroxide (R02106, EC 1.7.3.3). Catalysed by urate oxidase: 104341663.
  D-Ribose 5-phosphate => 5-Phospho-alpha-D-ribose 1-diphosphate. ATP + D-Ribose 5-phosphate <=> AMP + 5-Phospho-alpha-D-ribose 1-diphosphate (R01049, EC 2.7.6.1). Catalysed by ribose-phosphate pyrophosphokinase: PRPS2 (104341542).
  1-(5'-Phosphoribosyl)-5-amino-4-imidazolecarboxamide <=> 5-Amino-4-imidazolecarboxyamide. 1-(5'-Phosphoribosyl)-5-amino-4-imidazolecarboxamide + Diphosphate <=> 5-Amino-4-imidazolecarboxyamide + 5-Phospho-alpha-D-ribose 1-diphosphate (R04378, EC 2.4.2.7). Catalysed by adenine phosphoribosyltransferase: APRT (104350001).
  Hypoxanthine => IMP. IMP + Diphosphate <=> Hypoxanthine + 5-Phospho-alpha-D-ribose 1-diphosphate (R01132, EC 2.4.2.8). Catalysed by hypoxanthine phosphoribosyltransferase: HPRT1 (104346412), 104344120.
  Adenine <=> Deoxyadenosine. Deoxyadenosine + Orthophosphate <=> Adenine + 2-Deoxy-D-ribose 1-phosphate (R02557, EC 2.4.2.1). Catalysed by purine-nucleoside phosphorylase: PNP.
  Deoxyadenosine => dAMP. ATP + Deoxyadenosine <=> ADP + dAMP (R02089, EC 2.7.1.76). Catalysed by deoxycitidine/deoxyadenosine/deoxyguanosine kinase: 104351336, DCK (104353447).
  dAMP <=> dADP. ATP + dAMP <=> ADP + dADP (R01547, EC 2.7.4.3). Catalysed by adenylate kinase: AK4, AK2, AK7, AK8, AK1; adenylate kinase: AK6; adenylate/nucleoside-diphosphate kinase: AK9.
  dAMP <=> Deoxyadenosine. dAMP + H2O <=> Deoxyadenosine + Orthophosphate (R02088, EC 3.1.3.5, 3.1.3.89). Catalysed by 5'-nucleotidase: NT5M, NT5C, NT5C1A, NT5C2, NT5C1B, 104345579; 5'-deoxynucleotidase: HDDC2 (104354060); 5'-nucleotidase: NT5E.
  Deoxyadenosine => Deoxyinosine. Deoxyadenosine + H2O <=> Deoxyinosine + Ammonia (R02556, EC 3.5.4.4). Catalysed by adenosine deaminase: ADA; adenosine deaminase CECR1: ADA2.
  Deoxyinosine <=> Hypoxanthine. Deoxyinosine + Orthophosphate <=> Hypoxanthine + 2-Deoxy-D-ribose 1-phosphate (R02748, EC 2.4.2.1). Catalysed by purine-nucleoside phosphorylase: PNP.
  AMP <=> Adenine. AMP + Diphosphate <=> Adenine + 5-Phospho-alpha-D-ribose 1-diphosphate (R00190, EC 2.4.2.7). Catalysed by adenine phosphoribosyltransferase: APRT.
  Adenosine <=> AMP. ATP + Adenosine <=> ADP + AMP (R00185, EC 2.7.1.20). Catalysed by adenosine kinase: ADK (104352510).
  Adenosine <=> Adenine. Adenosine + Orthophosphate <=> Adenine + alpha-D-Ribose 1-phosphate (R01561, EC 2.4.2.1). Catalysed by purine-nucleoside phosphorylase: PNP; purine-nucleoside/S-methyl-5'-thioadenosine phosphorylase / adenosine deaminase: LACC1.
  Xanthine => Xanthosine 5'-phosphate. Xanthosine 5'-phosphate + Diphosphate <=> Xanthine + 5-Phospho-alpha-D-ribose 1-diphosphate (R02142, EC 2.4.2.8). Catalysed by hypoxanthine phosphoribosyltransferase: HPRT1, 104344120.
  Xanthosine 5'-phosphate => Xanthosine. Xanthosine 5'-phosphate + H2O <=> Xanthosine + Orthophosphate (R02719, EC 3.1.3.5). Catalysed by 5'-nucleotidase: NT5M, NT5C, NT5C1A, NT5C2, NT5C1B, 104345579; 5'-nucleotidase: NT5E.
  Xanthosine <=> Xanthine. Xanthosine + Orthophosphate <=> Xanthine + alpha-D-Ribose 1-phosphate (R02297, EC 2.4.2.1). Catalysed by purine-nucleoside phosphorylase: PNP.
  ADP => AMP. ADP + H2O <=> AMP + Orthophosphate (R00122, EC 3.6.1.5). Catalysed by apyrase: ENTPD1 (104343075), ENTPD8 (104348775), ENTPD3 (104349163).
  P1,P4-Bis(5'-adenosyl)tetraphosphate => ATP. P1,P4-Bis(5'-adenosyl)tetraphosphate + H2O <=> ATP + AMP (R00184, EC 3.6.1.17). Catalysed by bis(5'-nucleosidyl)-tetraphosphatase: NUDT2 (104352976).
  ATP => ADP. ATP + H2O <=> ADP + Orthophosphate (R00086, EC 3.6.1.15, 3.6.1.5, 3.6.1.-). Catalysed by adenosinetriphosphatase: ENTPD2 (104340360); apyrase: ENTPD1, ENTPD8, ENTPD3; nucleoside-triphosphatase: NTPCR (104347800).
  ATP => AMP. ATP + H2O <=> AMP + Diphosphate (R00087, EC 3.6.1.9). Catalysed by ectonucleotide pyrophosphatase/phosphodiesterase family member 1/3: ENPP3 (104340952), ENPP1 (104343639).
  ATP => 3',5'-Cyclic AMP. ATP <=> 3',5'-Cyclic AMP + Diphosphate (R00089, EC 4.6.1.1). Catalysed by adenylate cyclase 1: ADCY1 (104346969); adenylate cyclase 5: ADCY5 (104350485); adenylate cyclase 7: ADCY7 (104345595); adenylate cyclase 8: ADCY8 (104348640); adenylate cyclase 9: ADCY9 (104344596).
  3',5'-Cyclic AMP => AMP. 3',5'-Cyclic AMP + H2O <=> AMP (R00191, EC 3.1.4.17, 3.1.4.53). Catalysed by cAMP-specific phosphodiesterase 4: PDE4B (104343903); dual 3',5'-cyclic-AMP and -GMP phosphodiesterase 11: PDE11A (104344857); calcium/calmodulin-dependent 3',5'-cyclic nucleotide phosphodiesterase: PDE1C (104348268), PDE1A (104339800); high affinity cAMP-specific 3',5'-cyclic phosphodiesterase 7: PDE7B (104347715), PDE7A (104347941); high affinity cAMP-specific and IBMX-insensitive 3',5'-cyclic phosphodiesterase 8: PDE8B (104352226), PDE8A (104350380); cAMP and cAMP-inhibited cGMP 3',5'-cyclic phosphodiesterase 10: PDE10A (104347927); cGMP-inhibited 3',5'-cyclic phosphodiesterase A: PDE3A (104347299).
  GMP => IMP. IMP + Ammonia + NADP+ <=> GMP + NADPH + H+ (R01134, EC 1.7.1.7). Catalysed by GMP reductase: GMPR (104348735).
  Guanine => GMP. GMP + Diphosphate <=> Guanine + 5-Phospho-alpha-D-ribose 1-diphosphate (R01229, EC 2.4.2.8). Catalysed by hypoxanthine phosphoribosyltransferase: HPRT1, 104344120.
  GDP => GMP. GDP + H2O <=> GMP + Orthophosphate (R00328, EC 3.6.1.5, 3.6.1.6). Catalysed by apyrase: ENTPD1, ENTPD8, ENTPD3; ectonucleoside triphosphate diphosphohydrolase 5/6: ENTPD6 (104341023), ENTPD5 (104344060); soluble calcium-activated nucleotidase 1: CANT1 (104347108); ectonucleoside triphosphate diphosphohydrolase 4: ENTPD4 (104343356).
  dGTP => dGMP. dGTP + H2O <=> dGMP + Diphosphate (R01855, EC 3.6.1.-). Catalysed by XTP/dITP diphosphohydrolase: ITPA (104347843).
  dGMP <=> Deoxyguanosine. dGMP + H2O <=> Deoxyguanosine + Orthophosphate (R01968, EC 3.1.3.5, 3.1.3.89). Catalysed by 5'-nucleotidase: NT5M, NT5C, NT5C1A, NT5C2, NT5C1B, 104345579; 5'-deoxynucleotidase: HDDC2; 5'-nucleotidase: NT5E.
  Deoxyguanosine <=> dGMP. ATP + Deoxyguanosine <=> ADP + dGMP (R01967, EC 2.7.1.113). Catalysed by deoxycitidine/deoxyadenosine/deoxyguanosine kinase: 104351336, DCK; deoxyguanosine kinase: DGUOK (104346749).
  dGMP <=> dGDP. ATP + dGMP <=> ADP + dGDP (R02090, EC 2.7.4.8). Catalysed by guanylate kinase: GUK1.
  N6-Succino-2-amino-2'-deoxyadenylate => dZMP. N6-Succino-2-amino-2'-deoxyadenylate <=> dZMP + Fumarate (R12851, EC 4.3.2.2). Catalysed by adenylosuccinate lyase: ADSL.
  dZMP => dZDP. dZMP + ATP <=> dZDP + ADP (R12852, EC 2.7.4.8). Catalysed by guanylate kinase: GUK1.
  dZDP => dZTP. dZDP + ATP <=> dZTP + ADP (R12853, EC 2.7.4.6). Catalysed by nucleoside-diphosphate kinase: 104346322, NME7, NME6, 104340184.
  Deoxyguanosine <=> Guanine. Deoxyguanosine + Orthophosphate <=> Guanine + 2-Deoxy-D-ribose 1-phosphate (R01969, EC 2.4.2.1). Catalysed by purine-nucleoside phosphorylase: PNP.
  GTP => GDP. GTP + H2O <=> GDP + Orthophosphate (R00335, EC 3.6.1.5). Catalysed by apyrase: ENTPD1, ENTPD8, ENTPD3.
  GTP => GMP. GTP + H2O <=> GMP + Diphosphate (R00426, EC 3.6.1.9). Catalysed by ectonucleotide pyrophosphatase/phosphodiesterase family member 1/3: ENPP3, ENPP1.
  GTP => 3',5'-Cyclic GMP. GTP <=> 3',5'-Cyclic GMP + Diphosphate (R00434, EC 4.6.1.1, 4.6.1.2). Catalysed by adenylate cyclase 1: ADCY1; adenylate cyclase 5: ADCY5; adenylate cyclase 7: ADCY7; adenylate cyclase 8: ADCY8; adenylate cyclase 9: ADCY9; guanylate cyclase soluble subunit alpha: GUCY1A2 (104352169), GUCY1A1 (104341208); guanylate cyclase soluble subunit beta: GUCY1B1 (104343337), 104348866; heat-stable enterotoxin receptor: GUCY2C (104342506); guanylate cyclase 2F: GUCY2F (104351156); atrial natriuretic peptide receptor 2: NPR2 (104342003), 104343776.
  3',5'-Cyclic GMP => GMP. 3',5'-Cyclic GMP + H2O <=> GMP (R01234, EC 3.1.4.17, 3.1.4.35). Catalysed by dual 3',5'-cyclic-AMP and -GMP phosphodiesterase 11: PDE11A; calcium/calmodulin-dependent 3',5'-cyclic nucleotide phosphodiesterase: PDE1C, PDE1A; rod cGMP-specific 3',5'-cyclic phosphodiesterase subunit beta: PDE6B (104350878); cone cGMP-specific 3',5'-cyclic phosphodiesterase subunit alpha': PDE6C (104353394); retinal rod rhodopsin-sensitive cGMP 3',5'-cyclic phosphodiesterase subunit delta: PDE6D (104347728); retinal cone rhodopsin-sensitive cGMP 3',5'-cyclic phosphodiesterase subunit gamma: PDE6H (104345534); high affinity cGMP-specific 3',5'-cyclic phosphodiesterase 9: PDE9A (104354073); cGMP-specific 3',5'-cyclic phosphodiesterase: PDE5A (104340860); cAMP and cAMP-inhibited cGMP 3',5'-cyclic phosphodiesterase 10: PDE10A; cGMP-inhibited 3',5'-cyclic phosphodiesterase A: PDE3A.
  GTP => P1,P4-Bis(5'-guanosyl) tetraphosphate. P1,P4-Bis(5'-guanosyl) tetraphosphate + H2O <=> GTP + GMP (R01232, EC 3.6.1.17). Catalysed by bis(5'-nucleosidyl)-tetraphosphatase: NUDT2.
  P1,P3-Bis(5'-adenosyl) triphosphate => ADP. P1,P3-Bis(5'-adenosyl) triphosphate + H2O <=> ADP + AMP (R00187, EC 3.6.1.29). Catalysed by ectonucleotide pyrophosphatase/phosphodiesterase family member 4: ENPP4 (104340033).
  ITP => IDP. ITP + H2O <=> IDP + Orthophosphate (R00719, EC 3.6.1.5). Catalysed by apyrase: ENTPD1, ENTPD8, ENTPD3.
  IDP <=> ITP. ATP + IDP <=> ADP + ITP (R00722, EC 2.7.4.6). Catalysed by nucleoside-diphosphate kinase: 104346322, NME7, NME6, 104340184; adenylate/nucleoside-diphosphate kinase: AK9.
  ITP => IMP. ITP + H2O <=> IMP + Diphosphate (R00720, EC 3.6.1.66). Catalysed by XTP/dITP diphosphohydrolase: ITPA.
  IDP => IMP. IDP + H2O <=> IMP + Orthophosphate (R00961, EC 3.6.1.5, 3.6.1.6). Catalysed by apyrase: ENTPD1, ENTPD8, ENTPD3; ectonucleoside triphosphate diphosphohydrolase 5/6: ENTPD6, ENTPD5; soluble calcium-activated nucleotidase 1: CANT1; ectonucleoside triphosphate diphosphohydrolase 4: ENTPD4.
  ADP-ribose => D-Ribose 5-phosphate. ADP-ribose + H2O <=> AMP + D-Ribose 5-phosphate (R01054, EC 3.6.1.13). Catalysed by ADP-ribose diphosphatase / 8-oxo-dGDP phosphatase / ADP-D-ribose pyrophosphorylase: NUDT5 (104354551); ADP-ribose diphosphatase: NUDT9 (104341228).
  alpha-D-Ribose 1-phosphate <=> D-Ribose 5-phosphate (R01057, EC 5.4.2.2, 5.4.2.7). Catalysed by phosphoglucomutase: PGM1 (104352090); phosphoglucomutase / phosphopentomutase: PGM2 (104340561).
  P1,P4-Bis(5'-xanthosyl) tetraphosphate => XTP. P1,P4-Bis(5'-xanthosyl) tetraphosphate + H2O <=> XTP + Xanthosine 5'-phosphate (R02805, EC 3.6.1.17). Catalysed by bis(5'-nucleosidyl)-tetraphosphatase: NUDT2.
  XTP => Xanthosine 5'-phosphate. XTP + H2O <=> Xanthosine 5'-phosphate + Diphosphate (R02720, EC 3.6.1.66). Catalysed by XTP/dITP diphosphohydrolase: ITPA.
  dIDP <=> dITP. ATP + dIDP <=> ADP + dITP (R03530, EC 2.7.4.6). Catalysed by nucleoside-diphosphate kinase: 104346322, NME7, NME6, 104340184; adenylate/nucleoside-diphosphate kinase: AK9.
  dITP => 2'-Deoxyinosine 5'-phosphate. dITP + H2O <=> 2'-Deoxyinosine 5'-phosphate + Diphosphate (R03531, EC 3.6.1.66). Catalysed by XTP/dITP diphosphohydrolase: ITPA.
  Sulfate => Adenylyl sulfate. ATP + Sulfate <=> Diphosphate + Adenylyl sulfate (R00529, EC 2.7.7.4). Catalysed by 3'-phosphoadenosine 5'-phosphosulfate synthase: PAPSS1 (104346231), PAPSS2 (104346292).
  Adenylyl sulfate => 3'-Phosphoadenylyl sulfate. ATP + Adenylyl sulfate <=> ADP + 3'-Phosphoadenylyl sulfate (R00509, EC 2.7.1.25). Catalysed by 3'-phosphoadenosine 5'-phosphosulfate synthase: PAPSS1, PAPSS2.

This pathway is Purine metabolism - Leptosomus discolor (cuckoo roller).
KEGG pathway ldi00230
Class: Metabolism > Nucleotide metabolism

## Modules complete in this genome
  Adenine ribonucleotide biosynthesis, IMP => ADP,ATP (M00049)
  Guanine ribonucleotide biosynthesis, IMP => GDP,GTP (M00050)
  Deoxyribonucleotide biosynthesis, ADP/GDP/CDP/UDP => dATP/dGTP/dCTP/dUTP (M00053)
  PRPP biosynthesis, ribose-5P => PRPP (M00005)
